Purine nucleoside salvage in Salegentibacter salegens

Class: Purine metabolism. Proteins placed by automatic annotation (unreviewed entries).

Other members. Genes: SAMN05878281_2796 (A0A1M7N068)
